Organism: Tripterygium wilfordii
Source: MapMan bin assignment (PLAZA 5.0)

RAB-GTPase activities (61):
TWI75G0402, TWI12G1305, TWI38G2102, TWI79G0948, TWI60G0307, TWI14G1435, TWI53G0452, TWI31G0378, TWI74G1653, TWI74G0105, TWI77G0109, TWI77G0267, TWI53G1966, TWI32G1343, TWI12G0033, TWI81G0179, TWI38G1883, TWI18G1236, TWI73G0591, TWI63G1306, TWI23G0719, TWI73G0924, TWI75G0048, TWI39G0092, TWI63G1598,
TWI59G1403, TWI15G0196, TWI53G0248, TWI79G1372, TWI34G0732, TWI53G1150, TWI38G2256, TWI74G0308, TWI09G0714, TWI31G0654, TWI53G0642, TWI59G0413, TWI36G0568, TWI14G1254, TWI53G1800, TWI09G0548, TWI36G1506, TWI63G0372, TWI15G1101, TWI31G1151, TWI15G0734, TWI53G2117, TWI74G1011, TWI60G1415, TWI34G1257,
TWI14G0683, TWI79G0051, TWI59G1063, TWI39G0228, TWI38G2370, TWI74G0278, TWI14G0805, TWI15G0889, TWI23G0985, TWI63G1364, TWI12G1450

Golgin-mediated (10):
TWI09G1271, TWI15G0076, TWI59G1183, TWI56G0323, TWI60G0918, TWI18G0852, TWI34G0799, TWI12G1038, TWI81G0456, TWI81G0923

RAB-GTPase activation (24):
TWI63G0928, TWI75G1692, TWI81G0527, TWI32G0804, TWI39G1309, TWI15G1084, TWI09G1504, TWI39G0589, TWI63G0381, TWI14G0826, TWI34G2015, TWI63G0043, TWI60G0830, TWI18G1165, TWI75G0865, TWI63G1760, TWI38G2411, TWI53G1923, TWI38G2236, TWI15G0483, TWI34G0252, TWI32G0090, TWI39G0965, TWI15G0546

RAB-GTPase guanyl-nucleotide exchange (2):
TWI74G0160, TWI53G0531

RAB-GTPase membrane association (21):
TWI09G0982, TWI09G0996, TWI12G0130, TWI12G0623, TWI15G0435, TWI18G0217, TWI23G0487, TWI31G0171, TWI38G0013, TWI38G0994, TWI39G0015, TWI39G0383, TWI53G1378, TWI53G1712, TWI53G2056, TWI53G2130, TWI73G0792, TWI74G0673, TWI74G1381, TWI77G0667, TWI79G0052

RAB5-RAB7-dependent pathway (19):
TWI32G1343, TWI34G1257, TWI12G0825, TWI09G0548, TWI18G0350, TWI63G1306, TWI73G0924, TWI53G0248, TWI75G0863, TWI53G1966, TWI56G0630, TWI79G0002, TWI12G1305, TWI34G0457, TWI31G1339, TWI15G1101, TWI12G0091, TWI75G1220, TWI74G1652

TRAPP-II complex-specific components (7):
TWI63G1670, TWI75G0361, TWI36G0714, TWI63G0229, TWI38G0763, TWI31G0315, TWI38G1702

TRAPP-III-complex-specific components (5):
TWI73G0718, TWI74G0412, TWI74G1358, TWI77G0511, TWI77G0878

GARP/EARP complexes (7):
TWI38G1754, TWI75G0197, TWI15G0246, TWI74G0249, TWI12G0377, TWI77G0821, TWI36G0074

HOPS/CORVET complexes (12):
TWI75G0058, TWI75G1501, TWI79G0622, TWI38G0761, TWI59G0442, TWI09G1549, TWI18G1214, TWI14G0297, TWI53G1262, TWI73G0243, TWI75G0356, TWI75G0171

MapMan bin: Vesicle trafficking > post-Golgi trafficking > vesicle tethering
Identifier: 22.3.4
Parent bin: Vesicle trafficking > post-Golgi trafficking
Child terms with annotated genes: Vesicle trafficking > post-Golgi trafficking > vesicle tethering > RAB-GTPase activities (61); Vesicle trafficking > post-Golgi trafficking > vesicle tethering > Golgin-mediated tethering (10); Vesicle trafficking > post-Golgi trafficking > vesicle tethering > RAB-GTPase activation (24); Vesicle trafficking > post-Golgi trafficking > vesicle tethering > RAB-GTPase guanyl-nucleotide exchange (2); Vesicle trafficking > post-Golgi trafficking > vesicle tethering > RAB-GTPase membrane association (21); Vesicle trafficking > post-Golgi trafficking > vesicle tethering > RAB5-RAB7-dependent pathway (19); Vesicle trafficking > post-Golgi trafficking > vesicle tethering > TRAPP-II complex-specific components (7); Vesicle trafficking > post-Golgi trafficking > vesicle tethering > TRAPP-III-complex-specific components (5); Vesicle trafficking > post-Golgi trafficking > vesicle tethering > GARP/EARP complexes (7); Vesicle trafficking > post-Golgi trafficking > vesicle tethering > HOPS/CORVET tethering complexes (12)
